Organism: Mesembrinibis cayennensis. Proteins placed by automatic annotation (unreviewed entries).

Other members. Genes: Pisd (MESCAY_R11903, A0A7L0P4X9), Pcyt2 (MESCAY_R00255, A0A7L0PQK7)

Pathway: phosphatidylethanolamine biosynthesis (phospholipid metabolism) in Mesembrinibis cayennensis.
